Organism: Helianthus annuus
Source: MapMan bin assignment (PLAZA 5.0)

Genes assigned to this bin (3):
- HanXRQChr09g0265371
- HanXRQChr12g0381091
- HanXRQChr15g0494121

MapMan bin: Protein biosynthesis > ribosome biogenesis > small ribosomal subunit (SSU) > SSU proteome > component RPS10
Identifier: 17.1.3.1.11
Parent bin: Protein biosynthesis > ribosome biogenesis > small ribosomal subunit (SSU) > SSU proteome
